# Cytoskeleton organisation > microfilament network > actin organisation > regulator protein (WALLIN)

Organism: Malus domestica
Source: MapMan bin assignment (PLAZA 5.0)

Genes assigned to this bin (2):
- MD08G1240500
- MD15G1433700

Identifier: 20.2.3.3
Parent bin: Cytoskeleton organisation > microfilament network > actin organisation
